Roseitalea-porphyridii (paromita98/RECONSTRUCTION-OF-GENOME-SCALE-METABOLIC-MODEL): ergosterol biosynthesis II
Organism: Roseitalea porphyridii
4 reactions and 1 gene.

- H+ + O2 + NADH + Lathosterol -> 2 H2O + NAD + Provitamin D3 in the cytosol. 5alpha-cholest-7-en-3beta-ol, NADH:oxygen 5-oxidoreductase (EC 1.14.19.20, 1.14.21.6), encoded by NZ_CP036532_1_387360_388154.
- H+ + O2 + NADPH + Lathosterol -> 2 H2O + NADP + Provitamin D3 in the cytosol. 5alpha-cholest-7-en-3beta-ol, NADPH:oxygen 5-oxidoreductase (EC 1.14.19.20, 1.14.21.6), encoded by NZ_CP036532_1_387360_388154.
- NADP + Episterol <-> NADPH + 5,7,24(28)-Ergostatrienol in the cytosol. 5alpha-cholest-7-en-3beta-ol, NAD(P)H:oxygen 5-oxidoreductase (EC 1.14.19.20, 1.14.21.6), encoded by NZ_CP036532_1_387360_388154.
- NADP + Episterol <-> H+ + NADPH + 5-Dehydroepisterol in the cytosol. 5alpha-cholest-7-en-3beta-ol, NAD(P)H:oxygen 5-oxidoreductase (EC 1.14.19.20, 1.14.21.6), encoded by NZ_CP036532_1_387360_388154.